Glycerol degradation via glycerol kinase pathway in Halobellus clavatus

Class: Polyol metabolism. Proteins placed by automatic annotation (unreviewed entries).

Sub-pathway: sn-glycerol 3-phosphate from glycerol
Step 1 of 1: glycerol kinase (EC 2.7.1.30). Genes: glpK (SAMN04487946_105275, A0A1H3GN53)
  glycerol + ATP = sn-glycerol 3-phosphate + ADP + H(+) [RHEA:21644]

Sub-pathway: glycerone phosphate from sn-glycerol 3-phosphate (anaerobic route)
Step 1 of 1: glycerol-3-phosphate dehydrogenase (EC 1.1.5.3). Genes: SAMN04487946_105274 (A0A1H3GPW2)
  a quinone + sn-glycerol 3-phosphate = dihydroxyacetone phosphate + a quinol [RHEA:18977]
